Steroid hormone biosynthesis in Pseudolactococcus plantarum NBRC 100936
Subsystem of 1348632.3 (emmamglass/ProbioticsAndWomensHealth), a genome-scale metabolic model of Pseudolactococcus plantarum NBRC 100936. It holds 3 reactions and 2 genes.
The model file names no subsystems; reactions are grouped by the subsystem or pathway that their identifiers have in BiGG, VMH, KEGG or MetaCyc, so a group may be only a fragment of its pathway.
Gene identifiers with a prefix, such as lla:L176238, appear to be sequence matches in KEGG and can belong to other species.

1. 5alpha-pregnane-3,20-dione:NADP+ 5-oxidoreductase, EC 1.3.1.22, 1.3.1.30
   5alpha-Pregnane-3,20-dione + NADP <-> Progesterone + NADPH + H+  (cytosol)
   Genes: lla:L176238

2. 5alpha-Dihydrodeoxycorticosterone:NADP+ 5-oxidoreductase, EC 1.3.1.30
   DOC + NADPH + H+ <-> Allopregnane-21-ol-3,20-dione + NADP  (cytosol)
   Genes: lla:L176238

3. Estrone 3-sulfate sulfohydrolase, EC 3.1.6.1, 3.1.6.2
   Estrone 3-sulfate + H2O -> Estrone + Sulfate + H+  (cytosol)
   Genes: gmr:GmarT_19840

Genes: lla:L176238, gmr:GmarT_19840